Pathway: Carbon fixation pathways in prokaryotes - Kitasatospora purpeofusca
KEGG pathway kpur00720
Organism: Kitasatospora purpeofusca (Prokaryotes > Bacteria > Actinomycetota > Kitasatospora)
Derived from the reference map by orthology, which does not show that the pathway is active here.
Only part of this genome's gene assignments is listed here.
Class: Metabolism > Energy metabolism

## Reactions
- Acetoacetyl-CoA => Acetyl-CoA. 2 Acetyl-CoA <=> CoA + Acetoacetyl-CoA (R00238, EC 2.3.1.9). Catalysed by acetyl-CoA C-acetyltransferase: ACFCLZ_09890.
- Pyruvate => Phosphoenolpyruvate. ATP + Pyruvate + Orthophosphate <=> AMP + Phosphoenolpyruvate + Diphosphate (R00206, EC 2.7.9.1). Catalysed by pyruvate, orthophosphate dikinase: ppdK (ACFCLZ_12935).
- Phosphoenolpyruvate => Oxaloacetate. Orthophosphate + Oxaloacetate <=> H2O + Phosphoenolpyruvate + CO2 (R00345, EC 4.1.1.31). Catalysed by phosphoenolpyruvate carboxylase: ppc (ACFCLZ_16695).
- Succinate => Succinyl-CoA. ATP + Succinate + CoA <=> ADP + Orthophosphate + Succinyl-CoA (R00405, EC 6.2.1.5). Catalysed by succinyl-CoA synthetase alpha subunit: sucD (ACFCLZ_23200); succinyl-CoA synthetase beta subunit: sucC (ACFCLZ_23195).
- 2-Oxoglutarate => Isocitrate. Isocitrate + NADP+ <=> 2-Oxoglutarate + CO2 + NADPH + H+ (R00267, EC 1.1.1.42). Catalysed by isocitrate dehydrogenase: ACFCLZ_33225.
- Isocitrate => cis-Aconitate. Isocitrate <=> cis-Aconitate + H2O (R01900, EC 4.2.1.3). Catalysed by aconitate hydratase A / 2-methylisocitrate dehydratase: acnA (ACFCLZ_13540).
- cis-Aconitate => Citrate. Citrate <=> cis-Aconitate + H2O (R01325, EC 4.2.1.3). Catalysed by aconitate hydratase A / 2-methylisocitrate dehydratase: acnA.
- 5,10-Methylenetetrahydrofolate => 5-Methyltetrahydrofolate. 5-Methyltetrahydrofolate + NAD+ <=> 5,10-Methylenetetrahydrofolate + NADH + H+ (R07168, EC 1.5.1.54). Catalysed by methylenetetrahydrofolate reductase (NADH): metF (ACFCLZ_11350).
- Acetyl-CoA <=> Acetyl phosphate. Acetyl-CoA + Orthophosphate <=> CoA + Acetyl phosphate (R00230, EC 2.3.1.8). Catalysed by phosphate acetyltransferase: pta (ACFCLZ_14780).
- Acetate => Acetyl-CoA. ATP + Acetate + CoA <=> AMP + Diphosphate + Acetyl-CoA (R00235, EC 6.2.1.1). Catalysed by acetyl-CoA synthetase: acs (ACFCLZ_17765).

## Modules complete in this genome
- Phosphate acetyltransferase-acetate kinase pathway, acetyl-CoA => acetate (M00579)
